L-kynurenine degradation in Helicocarpus griseus UAMH5409

Class: Amino-acid degradation. Proteins placed by automatic annotation (unreviewed entries).

Sub-pathway: L-alanine and anthranilate from L-kynurenine
Step 1 of 1: kynureninase (EC 3.7.1.3). Genes: BNA5 (AJ79_03529, A0A2B7XXC4)
  L-kynurenine + H2O = anthranilate + L-alanine + H(+) [RHEA:16813]
  3-hydroxy-L-kynurenine + H2O = 3-hydroxyanthranilate + L-alanine + H(+) [RHEA:25143]
